Pseudomonas fluorescens SBW25: enzymatic reactions outside pathways, EC 3.1

Source: PFLU216595Cyc

Reactions:
- [keratan sulfate]-α-N-acetyl-D-glucosamine 6-O-sulfate + H2O => [keratan sulfate]-α-N-acetyl-D-glucosamine + sulfate + H+ (EC 3.1.6.14; RXN-11570)
   enzyme: N-acetylglucosamine-6-sulfatase, encoded by PFLU_RS13690
- RNase R degradation substrate RNA + n-1 H2O => n-2 nucleoside 5'-monophosphate + a diribonucleotide (EC 3.1.13; RXN0-7023)
   enzyme: ribonuclease R, encoded by rnr (PFLU_RS02625)
- [heparan sulfate]-α-N-acetyl-D-glucosamine 6-O-sulfate + H2O => a [heparan sulfate]-N-acetyl-α-D-glucosamine + sulfate + H+ (EC 3.1.6.14; 3.1.6.14-RXN)
   enzyme: N-acetylglucosamine-6-sulfatase, encoded by PFLU_RS13690
- H2O + acetyl-CoA => H+ + acetate + coenzyme A (EC 3.1.2.1; ACETYL-COA-HYDROLASE-RXN)
   enzyme: acetyl-CoA hydrolase, encoded by PFLU_RS00540, PFLU_RS29355
- a myo-inositol monophosphate + H2O => myo-inositol + phosphate (EC 3.1.3.25; RXN-10949)
   enzyme: inositol monophosphatase, encoded by PFLU_RS24875
- 1D-myo-inositol 6-monophosphate + H2O => myo-inositol + phosphate (EC 3.1.3.25; RXN-10954)
   enzyme: inositol monophosphatase, encoded by PFLU_RS24875
- 1D-myo-inositol 5-monophosphate + H2O => myo-inositol + phosphate (EC 3.1.3.25; RXN-10953)
   enzyme: inositol monophosphatase, encoded by PFLU_RS24875
- a tRNA precursor + H2O => a tRNA + a nucleoside 5'-monophosphate (EC 3.1.13.5; 3.1.13.5-RXN)
   enzyme: ribonuclease D, encoded by rnd (PFLU_RS07465)
- 1D-myo-inositol 4-monophosphate + H2O => myo-inositol + phosphate (EC 3.1.3.25; RXN-10952)
   enzyme: inositol monophosphatase, encoded by PFLU_RS24875
- a double stranded DNA + n H2O => n+1 5'-phosphooligonucleotide (EC 3.1.11.5; RXN0-2605)
   enzyme: exodeoxyribonuclease V subunit beta, encoded by recB (PFLU_RS25590)
   enzyme: exodeoxyribonuclease V subunit gamma, encoded by recC (PFLU_RS25595)
   enzyme: exodeoxyribonuclease V subunit alpha, encoded by recD (PFLU_RS25585)
- 1D-myo-inositol 2-monophosphate + H2O => myo-inositol + phosphate (EC 3.1.3.25; RXN-7253)
   enzyme: inositol monophosphatase, encoded by PFLU_RS24875
- a [protein]-L-glutamate-O5-methyl-ester + H2O => a [protein]-α-L-glutamate + methanol + H+ (EC 3.1.1.61; MCPMETEST-RXN)
   enzyme: chemotaxis response regulator protein-glutamate methylesterase, encoded by PFLU_RS24965, PFLU_RS21640
- a phenol sulfate + H2O => a phenol + sulfate + H+ (EC 3.1.6.1; ARYLSULFAT-RXN)
   enzyme: arylsulfatase, encoded by PFLU_RS01000
   enzyme: sulfatase, encoded by PFLU_RS25110, PFLU_RS24435
- DNAn + n H2O => n nucleoside 5'-monophosphate (EC 3.1.11; RXN0-4961)
   enzyme: DNA polymerase III subunit epsilon, encoded by PFLU_RS12925
- all-trans-retinyl palmitate + H2O => a retinol + palmitate + H+ (EC 3.1.1.1; RETINYL-PALMITATE-ESTERASE-RXN)
   enzyme: carboxylesterase, encoded by PFLU_RS04955
- all-trans-retinyl palmitate + H2O => all-trans-retinol + palmitate + H+ (EC 3.1.1.1; 3.1.1.64-RXN)
   enzyme: carboxylesterase, encoded by PFLU_RS04955
- glycerol 1-phosphate + H2O => glycerol + phosphate (EC 3.1.3.21; GLYCEROL-1-PHOSPHATASE-RXN)
   enzyme: glycerol-3-phosphatase, encoded by PFLU_RS20420
- 4-hydroxybenzoyl-CoA + H2O => H+ + 4-hydroxybenzoate + coenzyme A (EC 3.1.2.23; 3.1.2.23-RXN)
   enzyme: 4-hydroxybenzoyl-CoA thioesterase, encoded by PFLU_RS20615, PFLU_RS27945
- salicyl-6-hydroxy-2-cyclohexene-on-oyl + H2O => 6-hydroxy-2-cyclohexen-one-carboxylate + salicyl alcohol + H+ (EC 3.1.1.1; RXN-12252)
   enzyme: carboxylesterase, encoded by PFLU_RS04955
- L(or D)-O-phosphoserine + H2O + H+ => serine + phosphate (EC 3.1.3.3; PSERPHOSPHA-RXN)
   enzyme: phosphoserine phosphatase, encoded by PFLU_RS28655
   enzyme: phosphoserine phosphatase SerB, encoded by serB (PFLU_RS02490)
   enzyme: bifunctional phosphoserine phosphatase/homoserine phosphotransferase ThrH, encoded by PFLU_RS22735
- S-(2-hydroxyacyl)glutathione + H2O => glutathione + a 2-hydroxy carboxylate (EC 3.1.2.6; RXN-7919)
   enzyme: hydroxyacylglutathione hydrolase, encoded by gloB (PFLU_RS12910)
- L-gulono-1,4-lactone + H2O => L-gulonate + H+ (EC 3.1.1.17; RXN-8783)
   enzyme: gluconolactonase, encoded by PFLU_RS19290, PFLU_RS19530, PFLU_RS09605, PFLU_RS16870
- (-)-methyl jasmonate + H2O => (-)-jasmonate + methanol + H+ (EC 3.1.1.1; RXN-10767)
   enzyme: carboxylesterase, encoded by PFLU_RS04955
- a 9S rRNA + 2 H2O => a 5S rRNA + 2 rRNA fragment (EC 3.1.26.12; RXN0-6522)
   enzyme: ribonuclease E, encoded by PFLU_RS23100
- an all-trans-retinyl ester + H2O => all-trans-retinol + a fatty acid + H+ (EC 3.1.1.1; RXN-12575)
   enzyme: carboxylesterase, encoded by PFLU_RS04955
- H2O + 2-phosphoglycolate => glycolate + phosphate (EC 3.1.3.18; GPH-RXN)
   enzyme: phosphoglycolate phosphatase, encoded by PFLU_RS27385, PFLU_RS08065
   enzyme: putative phosphoglycolate phosphatase, encoded by PFLU_RS20800
- methyl (indol-3-yl)acetate + H2O => H+ + (indol-3-yl)acetate + methanol (EC 3.1.1.1; RXN-10711)
   enzyme: carboxylesterase, encoded by PFLU_RS04955
- a carboxylic ester + H2O => an alcohol + a carboxylate + H+ (EC 3.1.1.1; CARBOXYLESTERASE-RXN)
   enzyme: carboxylesterase, encoded by PFLU_RS04955
- methylsalicylate + H2O => H+ + salicylate + methanol (EC 3.1.1.1; RXNQT-4366)
   enzyme: carboxylesterase, encoded by PFLU_RS04955
- 4-methyl-3-oxoadipate-enol-lactone + H2O => 4-methyl-3-oxoadipate + H+ (EC 3.1.1.24; RXN-10083)
   enzyme: 3-oxoadipate enol-lactonase, encoded by pcaD (PFLU_RS06760), PFLU_RS11540, PFLU_RS22225
- cis-dienelactone + H2O => 2-maleylacetate + H+ (EC 3.1.1.45; CARBOXYMETHYLENEBUTENOLIDASE-RXN)
   enzyme: dienelactone hydrolase, encoded by PFLU_RS13730, PFLU_RS21015
   enzyme: dienelactone hydrolase family protein, encoded by PFLU_RS16900, PFLU_RS09010
- trans-dienelactone + H2O => H+ + 2-maleylacetate (EC 3.1.1.45; RXN-9868)
   enzyme: dienelactone hydrolase family protein, encoded by PFLU_RS09010, PFLU_RS16900
   enzyme: dienelactone hydrolase, encoded by PFLU_RS13730, PFLU_RS21015
- DNAn + H2O => DNAn + a 2'-deoxyribonucleoside 5'-monophosphate (EC 3.1.11.2; 3.1.11.2-RXN)
   enzyme: exodeoxyribonuclease III, encoded by PFLU_RS29480, PFLU_RS18930
- 2-chloro-trans-dienelactone + H2O => 2-chloromaleylacetate + H+ (EC 3.1.1.45; DIENELACHYDRO-RXN)
   enzyme: dienelactone hydrolase family protein, encoded by PFLU_RS09010, PFLU_RS16900
   enzyme: dienelactone hydrolase, encoded by PFLU_RS13730, PFLU_RS21015
- α-ribazole 5'-phosphate + H2O => α-ribazole + phosphate (EC 3.1.3.73; RIBAZOLEPHOSPHAT-RXN)
   enzyme: alpha-ribazole-5'-phosphate phosphatase, encoded by PFLU_RS21990
- D-glycero-β-D-manno-heptose 1,7-bisphosphate + H2O => D-glycero-β-D-manno-heptose 1-phosphate + phosphate (EC 3.1.3.82; RXN0-4361)
   enzyme: D-glycero-beta-D-manno-heptose-1,7-bisphosphate 7-phosphatase, encoded by PFLU_RS00045
- a phenyl acetate + H2O => a phenol + acetate + H+ (EC 3.1.1.2; ARYLESTERASE-RXN)
   enzyme: arylesterase, encoded by PFLU_RS08355
- RNase III mRNA processing substrate + 2 H2O => RNase III processing product mRNA + 2 mRNA fragment (EC 3.1.26.3; 3.1.26.3-RXN)
   enzyme: ribonuclease 3, encoded by PFLU_RS05260
- a ribonucleoside 2',3'-cyclic phosphate + H2O => a ribonucleoside 3'-phosphate + H+ (EC 3.1.4.16; CYCPHOSDIESTER-RXN)
   enzyme: multifunctional CCA tRNA nucleotidyl transferase/2'3'-cyclic phosphodiesterase/2'nucleotidase/phosphatase, encoded by PFLU_RS27500
- β-nicotinate D-ribonucleotide + H2O => β-D-ribosylnicotinate + phosphate (EC 3.1.3.5; RXN-14227)
   enzyme: 5'-nucleotidase, encoded by PFLU_RS08400, PFLU_RS00230
   enzyme: 5'-nucleotidase SurE, encoded by PFLU_RS06415
- sn-glycero-3-phosphoethanolamine + H2O => sn-glycerol 3-phosphate + ethanolamine + H+ (EC 3.1.4.46; RXN-14160)
   enzyme: glycerophosphoryl diester phosphodiesterase, encoded by PFLU_RS23470
   enzyme: glycerophosphodiester phosphodiesterase, encoded by PFLU_RS07730
- thiamine phosphate + H2O => thiamine + phosphate (EC 3.1.3.100; RXNQT-4191)
   enzyme: ribosome small subunit-dependent GTPase, encoded by PFLU_RS02525
- cytidine 2',3'-cyclic monophosphate + H2O => cytidine-3'-monophosphate + H+ (EC 3.1.4.16; RXN-14112)
   enzyme: multifunctional CCA tRNA nucleotidyl transferase/2'3'-cyclic phosphodiesterase/2'nucleotidase/phosphatase, encoded by PFLU_RS27500
- a phosphorylated isocitrate dehydrogenase + H2O => an isocitrate dehydrogenase + phosphate (EC 3.1.3; DEPHOSICITDEHASE-RXN)
   enzyme: bifunctional isocitrate dehydrogenase kinase/phosphatase, encoded by PFLU_RS22290
- sn-glycerol 1-phosphate + H2O => glycerol + phosphate (EC 3.1.3.21; RXN-14964)
   enzyme: glycerol-3-phosphatase, encoded by PFLU_RS20420
- glycerophosphoglycerol + H2O => glycerol + sn-glycerol 3-phosphate + H+ (EC 3.1.4.46; RXN-14073)
   enzyme: glycerophosphodiester phosphodiesterase, encoded by PFLU_RS07730
   enzyme: glycerophosphoryl diester phosphodiesterase, encoded by PFLU_RS23470
- 2-hydroxy-5-(methylsulfanyl)-3-oxopent-1-enyl 1-phosphate + H2O => 1,2-dihydroxy-5-(methylsulfanyl)pent-1-en-3-one + phosphate (EC 3.1.3.87; R83-RXN)
   enzyme: 2,3-diketo-5-methylthio-1-phosphopentane phosphatase, encoded by PFLU_RS05585
- glycerophosphoserine + H2O => sn-glycerol 3-phosphate + L-serine + H+ (EC 3.1.4.46; RXN-14136)
   enzyme: glycerophosphoryl diester phosphodiesterase, encoded by PFLU_RS23470
   enzyme: glycerophosphodiester phosphodiesterase, encoded by PFLU_RS07730
- uridine 2'3'-cyclic monophosphate + H2O => uridine 3'-monophosphate + H+ (EC 3.1.4.16; RXN-14091)
   enzyme: multifunctional CCA tRNA nucleotidyl transferase/2'3'-cyclic phosphodiesterase/2'nucleotidase/phosphatase, encoded by PFLU_RS27500
- guanosine 2',3'-cyclic monophosphate + H2O => guanosine 3'-monophosphate + H+ (EC 3.1.4.16; RXN-14064)
   enzyme: multifunctional CCA tRNA nucleotidyl transferase/2'3'-cyclic phosphodiesterase/2'nucleotidase/phosphatase, encoded by PFLU_RS27500
- phytate + H2O => D-myo-inositol (1,2,4,5,6)-pentakisphosphate + phosphate (EC 3.1.3.8; RXN0-1001)
   enzyme: 3-phytase, encoded by PFLU_RS18030
- RNase E degradation substrate mRNA + n H2O => n+1 mRNA fragment (EC 3.1.26.12; 3.1.26.12-RXN)
   enzyme: ribonuclease E, encoded by PFLU_RS23100
- adenosine 2',3'-cyclic monophosphate + H2O => adenosine 3'-monophosphate + H+ (EC 3.1.4.16; RXN-14113)
   enzyme: multifunctional CCA tRNA nucleotidyl transferase/2'3'-cyclic phosphodiesterase/2'nucleotidase/phosphatase, encoded by PFLU_RS27500
- H2O + dGTP => H+ + PPPi + 2'-deoxyguanosine (EC 3.1.5.1; DGTPTRIPHYDRO-RXN)
   enzyme: deoxyguanosinetriphosphate triphosphohydrolase, encoded by PFLU_RS08565
- a phosphate monoester + H2O => an alcohol + phosphate (EC 3.1.3.1; ALKAPHOSPHA-RXN)
   enzyme: alkaline phosphatase, encoded by PFLU_RS04025, PFLU_RS11905
- DNA with lesion + H2O => DNA without lesion (EC 3.1.25; RXN0-2621)
   enzyme: excinuclease ABC subunit A, encoded by PFLU_RS27025, uvrA (PFLU_RS17555)
   enzyme: excinuclease ABC subunit B, encoded by uvrB (PFLU_RS20655)
   enzyme: excinuclease ABC subunit C, encoded by PFLU_RS10770
- an L-cysteinyl-[tRNACys] + H2O <=> L-cysteine + a tRNACys + H+ (EC 3.1.1.29; RXN-16637)
   enzyme: aminoacyl-tRNA hydrolase, encoded by PFLU_RS23855
   enzyme: peptidyl-tRNA hydrolase, encoded by PFLU_RS03615
- sn-glycerol 3-phosphate + H2O => glycerol + phosphate (EC 3.1.3.21; RXN-14965)
   enzyme: glycerol-3-phosphatase, encoded by PFLU_RS20420
- a single stranded DNA + H2O => a ribonucleoside 5'-monophosphate + a single-stranded oligodeoxyribonucleotide (EC 3.1.11.6; 3.1.11.6-RXN)
   enzyme: exodeoxyribonuclease VII large subunit, encoded by PFLU_RS24755
- H2O + an N-modified aminoacyl-[tRNA] => an uncharged tRNA + an N-modified amino acid + H+ (EC 3.1.1.29; AMINOCYL-TRNA-HYDROLASE-RXN)
   enzyme: aminoacyl-tRNA hydrolase, encoded by PFLU_RS23855
   enzyme: peptidyl-tRNA hydrolase, encoded by PFLU_RS03615
- ethylphosphate + H2O => phosphate + ethanol (EC 3.1.3.1; RXN-8748)
   enzyme: alkaline phosphatase, encoded by PFLU_RS04025, PFLU_RS11905
- β-nicotinamide D-ribonucleotide + H2O => 1-(β-D ribofuranosyl)nicotinamide + phosphate (EC 3.1.3.5; RXN-5841)
   enzyme: 5'-nucleotidase SurE, encoded by PFLU_RS06415
   enzyme: 5'-nucleotidase, encoded by PFLU_RS08400, PFLU_RS00230
- RNase G degradation substrate mRNA + H2O => 2 mRNA fragment (EC 3.1.26.12; RXN0-6523)
   enzyme: ribonuclease E, encoded by PFLU_RS23100
- 5-(methylsulfanyl)-2,3-dioxopentyl 1-phosphate + H2O => H+ + 1,2-dihydroxy-5-(methylsulfanyl)pent-1-en-3-one + phosphate (EC 3.1.3.77; 3.1.3.77-RXN)
   enzyme: 2,3-diketo-5-methylthio-1-phosphopentane phosphatase, encoded by PFLU_RS05585
- tributyrin + H2O => H+ + 1,2-dibutyrin + butanoate (EC 3.1.1.3; RXN-12086)
   enzyme: alpha/beta hydrolase, encoded by PFLU_RS02810
   enzyme: lipase, encoded by PFLU_RS15315
- a ribonucleoside 5'-monophosphate + H2O => a ribonucleoside + phosphate (EC 3.1.3.5; 5-NUCLEOTID-RXN)
   enzyme: 5'-nucleotidase, encoded by PFLU_RS00230, PFLU_RS08400
   enzyme: 5'-nucleotidase SurE, encoded by PFLU_RS06415
- DNA combined with exogenous DNA to form a recombinational junction + H2O => resolution of recombinational junction formation of two intact strands (EC 3.1.22.4; 3.1.22.4-RXN)
   enzyme: crossover junction endodeoxyribonuclease RuvC, encoded by PFLU_RS24095
   enzyme: Holliday junction resolvase RuvX, encoded by PFLU_RS28335
- adenosine 3',5'-bisphosphate + H2O => phosphate + AMP (EC 3.1.3.7; 325-BISPHOSPHATE-NUCLEOTIDASE-RXN)
   enzyme: 3'(2'),5'-bisphosphate nucleotidase CysQ, encoded by cysQ (PFLU_RS01390)
- a dietary all-trans-retinyl ester + H2O => all-trans-retinol + a fatty acid + H+ (EC 3.1.1.3; RXN-12579)
   enzyme: alpha/beta hydrolase, encoded by PFLU_RS02810
   enzyme: lipase, encoded by PFLU_RS15315
- a plasmenylethanolamine + H2O <=> a 2-acyl-1-Z-alk-1-enyl-sn-glycerol + O-phosphoethanolamine + H+ (EC 3.1.4.3; RXN-17734)
   enzyme: hypothetical protein, encoded by PFLU_RS04230
- a 1-(1-alkenyl)-sn-glycero-3-phosphocholine + H2O => a 1-alk-1-enyl-sn-glycerol + phosphocholine + H+ (EC 3.1.4.3; RXN-17737)
   enzyme: hypothetical protein, encoded by PFLU_RS04230
- a double-stranded oligonucleotide + H2O => n nucleoside 5'-monophosphate (EC 3.1.13.3; 3.1.13.3-RXN)
   enzyme: oligoribonuclease, encoded by PFLU_RS02530
- a RNA-DNA hybrid + n H2O => DNA + n nucleoside 5'-monophosphate (EC 3.1.26.4; 3.1.26.4-RXN)
   enzyme: ribonuclease HI, encoded by PFLU_RS12920
   enzyme: ribonuclease HII, encoded by PFLU_RS06345
- RNase E mRNA processing substrate + n H2O => RNase E processing product mRNA + n mRNA fragment (EC 3.1.26.12; RXN0-6521)
   enzyme: ribonuclease E, encoded by PFLU_RS23100
- a plasmenylcholine + H2O => a 2-acyl-1-Z-alk-1-enyl-sn-glycerol + phosphocholine + H+ (EC 3.1.4.3; RXN-17750)
   enzyme: hypothetical protein, encoded by PFLU_RS04230
- a 1-O-(alk-1-enyl)-sn-glycero-3-phosphoethanolamine + H2O => a 1-alk-1-enyl-sn-glycerol + O-phosphoethanolamine + H+ (EC 3.1.4.3; RXN-17738)
   enzyme: hypothetical protein, encoded by PFLU_RS04230
- a [protein] (L-serine/L-threonine) phosphate + H2O => a [protein] Ser/Thr + phosphate (EC 3.1.3.16; 3.1.3.16-RXN)
   enzyme: protein phosphatase, encoded by PFLU_RS17275, PFLU_RS21650
- a 3-(acyloxy)acyl group of bacterial toxin + H2O => a 3-hydroxyacyl group of bacterial toxin + a fatty acid + H+ (EC 3.1.1.77; 3.1.1.77-RXN)
   enzyme: acyloxyacyl hydrolase, encoded by PFLU_RS03675
- a [protein]-L-tyrosine phosphate + H2O => phosphate + a [protein]-L-tyrosine (EC 3.1.3.48; PROTEIN-TYROSINE-PHOSPHATASE-RXN)
   enzyme: protein-tyrosine-phosphatase, encoded by PFLU_RS00250
- a double stranded DNA + n H2O => n+1 5'-phosphooligonucleotide (EC 3.1.21.1; 3.1.21.1-RXN)
   enzyme: DNA/RNA nuclease SfsA, encoded by PFLU_RS25705
   enzyme: deoxyribonuclease, encoded by PFLU_RS20395
- H2O + 1D-myo-inositol 1-monophosphate => myo-inositol + phosphate (EC 3.1.3.25; RXN0-5408)
   enzyme: inositol monophosphatase, encoded by PFLU_RS24875
- IMP + H2O => inosine + phosphate (EC 3.1.3.99; RXN-7607)
   enzyme: 5'-nucleotidase SurE, encoded by PFLU_RS06415
   enzyme: 5'-nucleotidase, encoded by PFLU_RS08400, PFLU_RS00230
- DNAn + H2O => DNAn + a 2'-deoxyribonucleoside 5'-monophosphate (EC 3.1.11.1; 3.1.11.1-RXN)
   enzyme: exodeoxyribonuclease I, encoded by PFLU_RS24210
